# Multi-process regulation > UPR (Unfolded Protein Response) signalling > S1P/S2P-bZIP17/28 pathway > transcription factor (bZIP17/28)

Organism: Oryza sativa Kitaake
Source: MapMan bin assignment (PLAZA 5.0)

Genes assigned to this bin (3):
- OsKitaake06g218400
- OsKitaake05g160700
- OsKitaake07g249500

Identifier: 27.11.2.3
Parent bin: Multi-process regulation > UPR (Unfolded Protein Response) signalling > S1P/S2P-bZIP17/28 pathway
